MapMan bin: Protein translocation > nucleus > nucleocytoplasmic transport > nuclear pore complex (NPC) > inner ring > scaffold nucleoporin (NUP188)
Species: Aegilops tauschii
Database: MapMan bin assignment (PLAZA 5.0)
Identifier: 23.5.1.1.2.2
Parent bin: Protein translocation > nucleus > nucleocytoplasmic transport > nuclear pore complex (NPC) > inner ring

Genes assigned to this bin (1):
- AET7Gv20382400
